EMBL GEMs Sphingomonas azotifigens NBRC 15497: genome-scale metabolic model of Sphingomonas azotifigens NBRC 15497
Built automatically with CarveMe from the RefSeq genome (Machado et al. 2018, PMID 30192979).

The model has 1654 reactions, 1194 metabolites and 841 genes. Metabolites by compartment: cytosol 880, periplasm 163, extracellular space 151.
The model file names no subsystems; reactions are grouped by the subsystem or pathway that their identifiers have in BiGG, VMH, KEGG or MetaCyc, so a group may be only a fragment of its pathway.

Subsystems (reactions, genes):
- Exchange and demand reactions: 154, 0
- Cofactor and Prosthetic Group Biosynthesis: 140, 106
- Cell Envelope Biosynthesis: 124, 49
- Transport, Inner Membrane: 123, 41
- Glycerophospholipid metabolism: 116, 18
- Alternate Carbon Metabolism: 91, 76
- Nucleotide Salvage Pathway: 71, 57
- Transport: 61, 32
- Membrane Lipid Metabolism: 54, 41
- Transport, Outer Membrane Porin: 43, 4
- Arginine and proline metabolism: 36, 33
- Transport, extracellular: 36, 21
- Inorganic Ion Transport and Metabolism: 33, 32
- Murein Recycling: 28, 18
- Oxidative Phosphorylation: 27, 35
- Transport, Outer Membrane: 26, 10
- Purine and Pyrimidine Biosynthesis: 22, 19
- Valine, leucine, and isoleucine metabolism: 20, 21
- Aromatic Compounds Degradation, B Ketoadipate pathway: 19, 12
- Reactions with no subsystem: 19, 12
- Tyrosine, Tryptophan, and Phenylalanine Metabolism: 19, 20
- Glycolysis / Gluconeogenesis: 18, 21
- Lysine metabolism: 16, 8
- Methionine Metabolism: 15, 12
- PHAs Metabolism: 14, 2
- Pentose phosphate pathway: 14, 16
- Threonine and Lysine Metabolism: 13, 18
- Citric Acid Cycle: 12, 12
- Cysteine Metabolism: 12, 28
- Folate Metabolism: 12, 10
- Murein Biosynthesis: 12, 6
- Pyruvate metabolism: 11, 17
- Carbohydrates and related molecules: 11, 5
- Histidine metabolism: 11, 12
- Amino acids and related molecules: 9, 6
- Nitrogen metabolism: 8, 17
- Glycine and Serine Metabolism: 8, 8
- 4 hydroxyphenylacetate catabolism: 7, 6
- Aromatic Compounds Degradation, Toluene Pathway: 7, 6
- Aromatic Compound degradation: 7, 7
- Methylglyoxal Metabolism: 7, 8
- Anaplerotic Reactions: 7, 9
- Vitamins and Cofactor Biosynthesis: 6, 4
- Alanine and Aspartate Metabolism: 6, 7
- Xylan Metabolism: 6, 4
- Tyrosine metabolism: 5, 5
- Lipids: 5, 4
- Sulfur metabolism: 5, 4
- Glucan Metabolism: 5, 4
- NAD Metabolism: 5, 2
- Butanoate metabolism: 4, 6
- Valine, leucine and isoleucine degradation: 4, 3
- Fatty acid activation: 4, 4
- Central Metabolism: 4, 7
- Aromatic Acid Breakdown: 3, 2
- Fatty Acid Degradation: 3, 6
- Starch and sucrose metabolism: 3, 4
- Phosphate and sulfur: 3, 1
- Glutamate metabolism: 3, 4
- Glyoxylate Metabolism: 3, 3
- Glycine, serine, alanine, and threonine metabolism: 3, 4
- Mannan Metabolism: 3, 1
- Nucleotides and nucleic acids: 3, 6
- Propanoate metabolism: 2, 1
- Nucleotide Metabolism: 2, 2
- Nucleotides: 2, 3
- TCA cycle: 2, 3
- Amino Acid Metabolism: 2, 3
- Glycerolipid metabolism: 2, 4
- Redox Metabolism: 2, 3
- Other Amino Acid Metabolism: 2, 4
- cyanophycin metabolism: 2, 2
- Pyrimidine metabolism: 2, 1
- Purine metabolism: 2, 0
- Folate biosynthesis: 2, 1
- Riboflavin metabolism: 2, 2
- Fructose and mannose metabolism: 2, 1
- Galactose metabolism: 2, 1
- Glyoxylate and dicarboxylate metabolism: 2, 5
- Glutathione metabolism: 2, 3
- Laminarine Metabolism: 2, 3
- Energy Metabolism: 2, 3
- Biomass and maintenance functions: 2, 3
- Gluconeogenesis: 2, 2
- Respiration: 2, 2
- Cofactor Metabolism: 2, 1
- Benzoate degradation: 1, 2
- Urea cycle and metabolism of amino groups: 1, 1
- Pyruvate Met: 1, 1
- Coenzymes and prosthetic groups: 1, 1
- Purine metabolism (De novo): 1, 2
- IMP Biosynthesis: 1, 2
- Glycine, serine and threonine metabolism: 1, 1
- Alternate Carbon and Nitrogen source, Amines and Polyamines Metabolism: 1, 1
- Cellulose Metabolism: 1, 1
- Methane metabolism: 1, 2
- Membrane bioenergetics: 1, 0
- Photosynthesis: 1, 0
- Glycolysis: 1, 2
- Membrane Metabolism: 1, 0
- Polyprenyl Metabolism: 1, 1
- Inositol phosphate metabolism: 1, 2
- 1 2 Propanediol Catabolism: 1, 1
- Inositol Metabolism: 1, 1
- Other: 1, 0
- Photorespiration/Glyoxylate Degredation: 1, 0
- Vitamin B6 metabolism: 1, 1
- Pyridoxine Metabolism: 1, 1
- Raffinose Metabolism: 1, 1
- Alternate Carbon source: 1, 1
- Secondary transporters: 1, 1
- Oxidoreduction of electron transfer metabolites: 1, 1
- SUC transport: 1, 0
- Cofactor and Prosthetic Group Metabolism: 1, 2
- Tryptophan metabolism: 1, 1

Biomass reaction Biomass reaction: 0.000215957 10-Formyltetrahydrofolate + 0.497466 L-Alanine + 0.000215957 S-Adenosyl-L-methionine + 0.286451 L-Arginine + 0.233442 L-Asparagine + 0.233442 L-Aspartate + 52.4155 ATP + 0.00504062 Calcium + 0.00504062 Chloride + 0.000557809 Coenzyme A + 9.68419e-05 Co2+ + 0.129292 CTP + 0.000686609 Cu2+ + 0.0886878 L-Cysteine + 0.0253397 DATP + 0.0261638 DCTP + 0.0261638 DGTP + 0.0253397 DTTP + 0.000215957 Flavin adenine dinucleotide oxidized + 0.00650293 Fe2+ + 0.00756142 Fe3+ + 0.254849 L-Glutamine + 0.254849 L-Glutamate + 0.59329 Glycine + 0.208303 GTP + 47.0666 H2O + 0.0917461 L-Histidine + 0.281354 L-Isoleucine + 0.189029 Potassium + 0.436303 L-Leucine + 0.332324 L-Lysine + 0.148832 L-Methionine + 0.00840103 Magnesium + 0.000215957 5,10-Methylenetetrahydrofolate + 0.000669178 Mn2+ + 9.68419e-05 Menaquinol 8 + 0.00177318 Nicotinamide adenine dinucleotide + 0.000432883 Nicotinamide adenine dinucleotide phosphate + 0.179414 L-Phenylalanine + 0.214074 L-Proline + 0.000215957 Pyridoxal 5'-phosphate + 0.000215957 Riboflavin + 0.208977 L-Serine + 0.004201 Sulfate + 0.000215957 5,6,7,8-Tetrahydrofolate + 0.000215957 Thiamine diphosphate + 0.245675 L-Threonine + 0.0550478 L-Tryptophan + 0.133541 L-Tyrosine + 0.0968419 Undecaprenyl-diphospho-N-acetylmuramoyl-(N-acetylglucosamine)-L-ala-D-glu-meso-2,6-diaminopimeloyl-D-ala-D-ala + 0.139553 UTP + 0.409798 L-Valine + 0.000330231 Zinc => 52.2462 ADP + 52.2462 H+ + 52.242 Phosphate + 0.749462 Diphosphate